Pathway: ABC transporters - Seonamhaeicola sp. S2-3
KEGG pathway seon02010
Organism: Seonamhaeicola sp. S2-3 (Prokaryotes > Bacteria > Bacteroidota > Seonamhaeicola)
Genes are placed on KEGG's reference pathway by orthology. The organism may not use every step.
Class: Environmental Information Processing > Membrane transport

The ATP-binding cassette (ABC) transporters form one of the largest known protein families, and are widespread in bacteria, archaea, and eukaryotes. They couple ATP hydrolysis to active transport of a wide variety of substrates such as ions, sugars, lipids, sterols, peptides, proteins, and drugs. The structure of a prokaryotic ABC transporter usually consists of three components; typically two integral membrane proteins each having six transmembrane segments, two peripheral proteins that bind and hydrolyze ATP, and a periplasmic (or lipoprotein) substrate-binding protein. Many of the genes for the three components form operons as in fact observed in many bacterial and archaeal genomes. On the other hand, in a typical eukaryotic ABC transporter, the membrane spanning protein and the ATP-binding protein are fused, forming a multi-domain protein with the membrane-spanning domain (MSD) and the nucleotide-binding domain (NBD).

## Interactions and regulation (reference wiring, genes placed by orthology)
- Key: -> activation, -| inhibition, => induced expression, =| repressed expression, --- binding, -+- dissociation, ..> indirect effect, -/- lost interaction, ... state change.
- Nitrate/Nitrite/Cyanate is linked to the complex of BWZ22_15920 [nrtD] + BWZ22_15925 [nrtC] + BWZ22_15930 [nrtB] + BWZ22_15935 [nrtA] (relation type not given)
- Lipopolysaccharide is linked to the complex of BWZ22_01600 [wzt] + BWZ22_01610 [wzm] (relation type not given)
- Molybdate is linked to BWZ22_15835 [modF] (relation type not given)
- Lipoprotein is linked to the complex of BWZ22_00465 [lolD] + BWZ22_01970 [lolC_E_F]/BWZ22_06640 [lolC_E_F] (relation type not given)
- Lipopolysaccharide is linked to the complex of BWZ22_01405 [lptB]/BWZ22_02360 [lptB] + BWZ22_00715 [lptG] + BWZ22_15250 [lptF] (relation type not given)
- Phospholipid is linked to the complex of BWZ22_03785 [mlaF] + BWZ22_03780 [mlaE] + BWZ22_15790 [mlaD] (relation type not given)

## Genes
- BWZ22_15935: nitrate ABC transporter substrate-binding protein [K15576]
- BWZ22_15930: nitrate ABC transporter permease [K15577]
- BWZ22_15925: nitrate ABC transporter ATP-binding protein [K15578; EC 7.3.2.4]
- BWZ22_15920: bacitracin ABC transporter ATP-binding protein [K15579]
- BWZ22_15835: hypothetical protein [K05776]
- BWZ22_15790: ABC transporter substrate-binding protein [K02067]
- BWZ22_03780: ABC transporter permease [K02066]
- BWZ22_03785: ABC transporter ATP-binding protein [K02065]
- BWZ22_01610: ABC transporter permease [K09690]
- BWZ22_01600: hypothetical protein [K09691; EC 7.5.2.14]
- BWZ22_01970: transmembrane permease [K09808]
- BWZ22_06640: ABC transporter permease [K09808]
- BWZ22_00465: lipoprotein ABC transporter ATP-binding protein [K09810; EC 7.6.2.-]
- BWZ22_15250: permease [K07091]
- BWZ22_00715: hypothetical protein [K11720]
- BWZ22_01405: LPS export ABC transporter ATP-binding protein [K06861; EC 7.5.2.5]
- BWZ22_02360: ABC transporter ATP-binding protein [K06861; EC 7.5.2.5]
- BWZ22_05560: ABC transporter permease [K19341]
- BWZ22_05555: copper ABC transporter ATP-binding protein [K19340]
- BWZ22_05065: cell division protein FtsX [K09811]
- BWZ22_02065: phosphonate ABC transporter ATP-binding protein [K09812]
- BWZ22_11080: antibiotic ABC transporter ATP-binding protein [K11085; EC 7.5.2.6]
- BWZ22_12070: ABC transporter [K18889]
- BWZ22_11440: antibiotic ABC transporter ATP-binding protein [K18890]
- BWZ22_07245: peptidase C39 [K20344]
